A KEGG organism pathway
Organism: Caldicellulosiruptor owensensis (Prokaryotes > Bacteria > other Bacillota > Caldicellulosiruptor)
Genes are placed on KEGG's reference pathway by orthology. The organism may not use every step.

[Interactions and regulation (reference wiring, genes placed by orthology)]
  Orthophosphate is linked to the complex of Calow_1262 [pstB] + Calow_0976 [pstA] + Calow_0975 [pstC] + Calow_0974 [pstS]/Calow_2254 [pstS] (relation type not given).
  Tungstate is linked to the complex of Calow_0673 [tupC] + Calow_0672 [tupB] + Calow_0671 [tupA] (relation type not given).
  Sodium cation is linked to the complex of Calow_0065 [natA] + Calow_0064 [natB] (relation type not given).
  Maltose/Maltodextrin is linked to Calow_1548 [msmX] (relation type not given).
  Galactose oligosaccharide/Cyclomaltodextrin/Maltodextrin is linked to the complex of Calow_1548 [msmX] + Calow_2153 [ganQ] + Calow_2154 [ganP] + Calow_2150 [cycB] (relation type not given).
  L-Valine/L-Leucine/L-Isoleucine is linked to the complex of Calow_1171 [livF] + Calow_1172 [livG] + Calow_1173 [livM] + Calow_1174 [livH] + Calow_0378 [livK]/Calow_1175 [livK] (relation type not given).
  Melibiose/Raffinose/Isomaltotriose is linked to the complex of Calow_1548 [msmX] + Calow_0492 [msmG] + Calow_0491 [msmF] + Calow_0463 [msmE]/Calow_0490 [msmE] (relation type not given).
  Mannitol/D-Sorbitol is linked to Calow_1548 [msmX] (relation type not given).
  Sucrose/Maltose/alpha,alpha-Trehalose is linked to Calow_1548 [msmX] (relation type not given).
  Pectate/D-Galacturonate is linked to the complex of Calow_2102 [togN] + Calow_2103 [togM] + Calow_2104 [togB] (relation type not given).
  Aldotetraouronic acid is linked to the complex of Calow_0461 [lplC] group (Calow_0461 [lplC], Calow_0475 [lplC], Calow_0699 [lplC], Calow_1714 [lplC], Calow_1778 [lplC], Calow_2061 [lplC]) + Calow_0460 [lplB] group (Calow_0460 [lplB], Calow_0474 [lplB], Calow_0698 [lplB], Calow_1715 [lplB], Calow_1779 [lplB], Calow_2060 [lplB]) + Calow_0462 [lplA] group (Calow_0462 [lplA], Calow_0476 [lplA], Calow_0697 [lplA], Calow_1713 [lplA], Calow_1716 [lplA], Calow_1777 [lplA], Calow_2059 [lplA], Calow_2107 [lplA]) (relation type not given).
  Oligopeptide is linked to the complex of Calow_1630 [oppF] + Calow_1631 [oppD] + Calow_1632 [oppC] + Calow_1633 [oppB] + Calow_1629 [oppA] (relation type not given).
  alpha,alpha-Trehalose/Maltose is linked to the complex of Calow_2009 [thuG] + Calow_2010 [thuF] + Calow_2011 [thuE] (relation type not given).
  Cellobiose is linked to Calow_1548 [msmX] (relation type not given).
  alpha-1,5-L-Arabinobiose/alpha-1,5-L-Arabinotriose/alpha-1,5-L-Arabinotetraose is linked to the complex of Calow_1548 [msmX] + Calow_0924 [araQ] + Calow_0923 [araP] + Calow_0922 [araN] (relation type not given).
  Chitobiose is linked to Calow_1548 [msmX] (relation type not given).
  D-Glucose/D-Mannose is linked to Calow_1548 [msmX] (relation type not given).
  Adenosine/Inosine/Uridine is linked to the complex of Calow_1526 [bmpA] + Calow_1522 [nupC] + Calow_1524 [nupA] + Calow_1523 [nupB] (relation type not given).
  Zinc cation is linked to the complex of Calow_1878 [znuC] + Calow_1879 [znuB] + Calow_1877 [znuA] (relation type not given).
  Methyl beta-D-galactoside is linked to Calow_0063 [mglC] (relation type not given).
  D-Xylose is linked to the complex of Calow_0056 [xylG] + Calow_0057 [xylH] + Calow_0051 [xylF]/Calow_0055 [xylF] (relation type not given).
  AI-2/D-Ribose/D-Xylose is linked to the complex of Calow_1950 [rbsA]/Calow_1952 [rbsA] + Calow_1949 [rbsC] + Calow_1948 [rbsB] (relation type not given).
  Cobalt ion is linked to the complex of Calow_0709 [cbiQ] + Calow_0707 [cbiM] + Calow_0710 [cbiO] + Calow_0708 [cbiN] (relation type not given).
  Nickel is linked to the complex of Calow_0709 [cbiQ] + Calow_0707 [cbiM] + Calow_0710 [cbiO] (relation type not given).
  Biotin is linked to Calow_2142 [bioY]/Calow_2222 [bioY] (relation type not given).
  Erythritol is linked to the complex of Calow_0315 [eryE] + Calow_0316 [eryF] + Calow_0313 [eryG] (relation type not given).
  Biotin is linked to the complex of Calow_1426 [ecfT] + Calow_1428 [ecfA1] + Calow_2142 [bioY]/Calow_2222 [bioY] + Calow_1427 [ecfA2] (relation type not given).

[Genes]
  Calow_0671: extracellular solute-binding protein family 1 [K05772]
  Calow_0672: binding-protein-dependent transport systems inner membrane component [K05773]
  Calow_0673: ABC transporter related protein [K06857; EC 7.3.2.6]
  Calow_1548: ABC transporter related protein [K10112; EC 7.5.2.-]
  Calow_2150: extracellular solute-binding protein family 1 [K15770]
  Calow_2154: binding-protein-dependent transport systems inner membrane component [K15771]
  Calow_2153: binding-protein-dependent transport systems inner membrane component [K15772]
  Calow_0463: extracellular solute-binding protein family 1 [K10117]
  Calow_0490: extracellular solute-binding protein family 1 [K10117]
  Calow_0491: binding-protein-dependent transport systems inner membrane component [K10118]
  Calow_0492: binding-protein-dependent transport systems inner membrane component [K10119]
  Calow_2104: extracellular solute-binding protein family 1 [K10192]
  Calow_2103: binding-protein-dependent transport systems inner membrane component [K10193]
  Calow_2102: binding-protein-dependent transport systems inner membrane component [K10194]
  Calow_0462: extracellular solute-binding protein family 1 [K17318]
  Calow_0476: extracellular solute-binding protein family 1 [K17318]
  Calow_0697: extracellular solute-binding protein family 1 [K17318]
  Calow_1713: ABC-type sugar transport system periplasmic component-like protein [K17318]
  Calow_1716: extracellular solute-binding protein family 1 [K17318]
  Calow_1777: extracellular solute-binding protein family 1 [K17318]
  Calow_2059: extracellular solute-binding protein family 1 [K17318]
  Calow_2107: extracellular solute-binding protein family 1 [K17318]
  Calow_0460: binding-protein-dependent transport systems inner membrane component [K17319]
  Calow_0474: binding-protein-dependent transport systems inner membrane component [K17319]
  Calow_0698: binding-protein-dependent transport systems inner membrane component [K17319]
  Calow_1715: binding-protein-dependent transport systems inner membrane component [K17319]
  Calow_1779: binding-protein-dependent transport systems inner membrane component [K17319]
  Calow_2060: binding-protein-dependent transport systems inner membrane component [K17319]
  Calow_0461: binding-protein-dependent transport systems inner membrane component [K17320]
  Calow_0475: binding-protein-dependent transport systems inner membrane component [K17320]
  Calow_0699: binding-protein-dependent transport systems inner membrane component [K17320]
  Calow_1714: binding-protein-dependent transport systems inner membrane component [K17320]
  Calow_1778: binding-protein-dependent transport systems inner membrane component [K17320]
  Calow_2061: binding-protein-dependent transport systems inner membrane component [K17320]
  Calow_2011: extracellular solute-binding protein family 1 [K10236]
  Calow_2010: binding-protein-dependent transport systems inner membrane component [K10237]
  Calow_2009: binding-protein-dependent transport systems inner membrane component [K10238]
  Calow_0922: extracellular solute-binding protein family 1 [K17234]
  Calow_0923: binding-protein-dependent transport systems inner membrane component [K17235]
  Calow_0924: binding-protein-dependent transport systems inner membrane component [K17236]
  Calow_1526: basic membrane lipoprotein [K07335]
  Calow_1523: inner-membrane translocator [K23535]
  Calow_1522: inner-membrane translocator [K23536]
  Calow_1524: ABC transporter related protein [K23537]
  Calow_1948: periplasmic binding protein/LacI transcriptional regulator [K10439]
  Calow_1949: inner-membrane translocator [K10440]
  Calow_1950: ABC transporter related protein [K10441; EC 7.5.2.7]
  Calow_1952: ABC transporter related protein [K10441; EC 7.5.2.7]
  Calow_0318: RbsD or FucU transport [K06726; EC 5.4.99.62]
  Calow_0063: inner-membrane translocator [K10541]
  Calow_0051: monosaccharide-transporting ATPase [K10543]
  Calow_0055: D-xylose ABC transporter, periplasmic substrate-binding protein [K10543]
  Calow_0057: inner-membrane translocator [K10544]
  Calow_0056: ABC transporter related protein [K10545; EC 7.5.2.10]
  Calow_0313: periplasmic binding protein/LacI transcriptional regulator [K17202]
  Calow_0316: inner-membrane translocator [K17203]
  Calow_0315: ABC transporter related protein [K17204]
  Calow_0974: phosphate binding protein [K02040]
  Calow_2254: phosphate binding protein [K02040]
  Calow_0975: phosphate ABC transporter, inner membrane subunit PstC [K02037]
  Calow_0976: phosphate ABC transporter, inner membrane subunit PstA [K02038]
  Calow_1262: phosphate ABC transporter, ATPase subunit [K02036; EC 7.3.2.1]
  Calow_0378: Extracellular ligand-binding receptor [K01999]
  Calow_1175: Extracellular ligand-binding receptor [K01999]
  Calow_1174: inner-membrane translocator [K01997]
  Calow_1173: inner-membrane translocator [K01998]
  Calow_1172: ABC transporter related protein [K01995]
  Calow_1171: ABC transporter related protein [K01996]
  Calow_1629: extracellular solute-binding protein family 5 [K15580]
  Calow_1633: binding-protein-dependent transport systems inner membrane component [K15581]
  Calow_1632: binding-protein-dependent transport systems inner membrane component [K15582]
  Calow_1631: oligopeptide/dipeptide ABC transporter, ATPase subunit [K15583]
  Calow_1630: oligopeptide/dipeptide ABC transporter, ATPase subunit [K10823]
  Calow_1877: periplasmic solute binding protein [K09815]
  Calow_1879: ABC-3 protein [K09816]
  Calow_1878: ABC transporter related protein [K09817; EC 7.2.2.20]
  Calow_0708: hypothetical protein [K02009]
  Calow_0707: cobalamin (vitamin B12) biosynthesis CbiM protein [K02007]
  Calow_0709: cobalt transport protein [K02008]
  Calow_0710: ABC transporter related protein [K02006]
  Calow_2142: BioY protein [K03523]
  Calow_2222: BioY protein [K03523]
  Calow_1426: cobalt transport protein [K16785]
  Calow_1428: ABC transporter related protein [K16786; EC 7.-.-.-]
  Calow_1427: ABC transporter related protein [K16787; EC 7.-.-.-]
  Calow_0064: ABC-2 type transporter [K09696]
  Calow_0065: ABC transporter related protein [K09697; EC 7.2.2.4]
  Calow_1545: protein of unknown function DUF214 [K09811]
  Calow_1546: cell division ATP-binding protein FtsE [K09812]
  Calow_1300: ABC transporter related protein [K18889]
  Calow_1301: ABC transporter related protein [K18890]
  Calow_0136: ABC transporter related protein [K18887]
  Calow_2181: ABC transporter related protein [K18887]
  Calow_0137: ABC transporter related protein [K18888]
  Calow_2180: ABC transporter related protein [K18888]
  Calow_1180: peptidase C39 bacteriocin processing [K20344]

The pathway described above: ABC transporters - Caldicellulosiruptor owensensis
KEGG pathway cow02010
Class: Environmental Information Processing > Membrane transport
